Organism: Helicobacter japonicus. Proteins placed by automatic annotation (unreviewed entries).

Sub-pathway: menaquinol from 1,4-dihydroxy-2-naphthoate
Step 2 of 2: demethylmenaquinone methyltransferase (EC 2.1.1.163). Genes: ubiE (LS65_008050, A0A4U8TJF6)
  a 2-demethylmenaquinol + S-adenosyl-L-methionine = a menaquinol + S-adenosyl-L-homocysteine + H(+) [RHEA:42640]

Not placed at a step:
Member: aminodeoxyfutalosine synthase (EC 2.5.1.120). Genes: mqnE (LS65_007605, A0A4U8TNV4)
  3-[(1-carboxyvinyl)-oxy]benzoate + S-adenosyl-L-methionine + H2O = 6-amino-6-deoxyfutalosine + hydrogencarbonate + L-methionine + H(+) [RHEA:33075]
Member: cyclic dehypoxanthinyl futalosine synthase (EC 1.21.98.1). Genes: mqnC (LS65_001680, A0A4U8TQ10)
  dehypoxanthine futalosine + S-adenosyl-L-methionine = cyclic dehypoxanthinylfutalosinate + 5'-deoxyadenosine + L-methionine + H(+) [RHEA:33083]
Member: 5,8-dihydroxy-2-naphthoate synthase (EC 4.1.99.29). Genes: mqnD (LS65_008700, A0A4U8TMB4)
  cyclic dehypoxanthinylfutalosinate = 1,4-dihydroxy-6-naphthoate + dihydroxyacetone [RHEA:33087]
Member: chorismate dehydratase (EC 4.2.1.151). Genes: mqnA (LS65_006620, A0A4U8TLC0)
  chorismate = 3-[(1-carboxyvinyl)-oxy]benzoate + H2O [RHEA:40051]

Pathway: menaquinone biosynthesis (quinol/quinone metabolism) in Helicobacter japonicus.
